Organism: Pisum sativum
Source: MapMan bin assignment (PLAZA 5.0)

Genes assigned to this bin (1):
- Psat7g175520

MapMan bin: Protein homeostasis > ubiquitin-proteasome system > ubiquitin-fold protein conjugation > RUB/NEDD8 conjugation (neddylation) > ubiquitin-fold protein (RUB)
Identifier: 19.2.2.3.1
Parent bin: Protein homeostasis > ubiquitin-proteasome system > ubiquitin-fold protein conjugation > RUB/NEDD8 conjugation (neddylation)
